# External stimuli response > symbiont > common symbiotic signalling pathway (CSSP)

Organism: Oryza sativa Japonica Group
Source: MapMan bin assignment (MapMan store resource 541)

External stimuli response > symbiont > common symbiotic signalling pathway (CSSP) > LysM receptor kinase (NFR1/LYK3) (2):
LOC9268762, LOC4341567

External stimuli response > symbiont > common symbiotic signalling pathway (CSSP) > symbiosis factor (VAPYRIN) (1):
- LOC4333611 (protein VAPYRIN)

External stimuli response > symbiont > common symbiotic signalling pathway (CSSP) > infection-specific kinase (RINRK) (1):
- LOC4325931 (probable leucine-rich repeat receptor-like protein kinase At1g68400)

External stimuli response > symbiont > common symbiotic signalling pathway (CSSP) > exopolysaccharide receptor kinase (EPR3) (1):
- LOC9267920 (lysM domain receptor-like kinase 3)

External stimuli response > symbiont > common symbiotic signalling pathway (CSSP) > LysM receptor kinase (NFR5/NFP) (1):
LOC107277087

External stimuli response > symbiont > common symbiotic signalling pathway (CSSP) > calcium cation channel (DMI1/Pollux/Castor) (3):
- LOC4334751 (probable ion channel CASTOR)
- LOC4324936 (probable ion channel POLLUX)
- LOC4331717 (putative ion channel POLLUX-like 2)

External stimuli response > symbiont > common symbiotic signalling pathway (CSSP) > CCaMK-IPD3 kinase complex (2):
- LOC4339160 (Calcium and calcium/calmodulin-dependent serine/threonine-protein kinase)
- LOC4339924 (Protein CYCLOPS)

External stimuli response > symbiont > common symbiotic signalling pathway (CSSP) > NSP1-NSP2 nodulation initiation complex (2):
LOC107276070, LOC107277847

External stimuli response > symbiont > common symbiotic signalling pathway (CSSP) > transcription factor (ERN1) (3):
- LOC107275458 (ethylene-responsive transcription factor ERN1)
- LOC107277023 (ethylene-responsive transcription factor ERN1)
- LOC4352648 (ethylene-responsive transcription factor ERN1)

External stimuli response > symbiont > common symbiotic signalling pathway (CSSP) > transcription factor (NIN) (5):
- LOC4331508 (protein NLP1-like)
- LOC4327787 (protein NLP3-like)
- LOC4350238 (protein NLP2-like)
- LOC9268032 (protein NLP1-like)
- LOC4336275 (protein NLP2-like)

External stimuli response > symbiont > common symbiotic signalling pathway (CSSP) > ubiquitin E3 ligase (CERBERUS/LIN) (1):
LOC4325882

Identifier: 26.10.1
Parent bin: External stimuli response > symbiont
Child terms with annotated genes: External stimuli response > symbiont > common symbiotic signalling pathway (CSSP) > LysM receptor kinase (NFR1/LYK3) (2); External stimuli response > symbiont > common symbiotic signalling pathway (CSSP) > symbiosis factor (VAPYRIN) (1); External stimuli response > symbiont > common symbiotic signalling pathway (CSSP) > infection-specific kinase (RINRK) (1); External stimuli response > symbiont > common symbiotic signalling pathway (CSSP) > exopolysaccharide receptor kinase (EPR3) (1); External stimuli response > symbiont > common symbiotic signalling pathway (CSSP) > LysM receptor kinase (NFR5/NFP) (1); External stimuli response > symbiont > common symbiotic signalling pathway (CSSP) > calcium cation channel (DMI1/Pollux/Castor) (3); External stimuli response > symbiont > common symbiotic signalling pathway (CSSP) > CCaMK-IPD3 kinase complex (2); External stimuli response > symbiont > common symbiotic signalling pathway (CSSP) > NSP1-NSP2 nodulation initiation complex (2); External stimuli response > symbiont > common symbiotic signalling pathway (CSSP) > transcription factor (ERN1) (3); External stimuli response > symbiont > common symbiotic signalling pathway (CSSP) > transcription factor (NIN) (5); External stimuli response > symbiont > common symbiotic signalling pathway (CSSP) > ubiquitin E3 ligase (CERBERUS/LIN) (1)
